Propanoyl-CoA degradation in Denitrobaculum tricleocarpae

Class: Metabolic intermediate metabolism. Proteins placed by automatic annotation (unreviewed entries).

Sub-pathway: succinyl-CoA from propanoyl-CoA
Step 1 of 3: propionyl-CoA carboxylase (EC 6.4.1.3). Genes: FKG95_27660 (A0A545T089)
  propanoyl-CoA + hydrogencarbonate + ATP = (S)-methylmalonyl-CoA + ADP + phosphate + H(+) [RHEA:23720]
